FAD biosynthesis in Lentzea albida

Class: Cofactor biosynthesis. Proteins placed by automatic annotation (unreviewed entries).

Sub-pathway: FAD from FMN
Step 1 of 1: FAD synthase (EC 2.7.7.2). Genes: SAMN04488000_11067 (A0A1H9QAA5)
  FMN + ATP + H(+) = FAD + diphosphate [RHEA:17237]
Step 1 of 1: FAD synthase (EC 2.7.7.2); riboflavin kinase (EC 2.7.1.26). Genes: SAMN04488000_106257 (A0A1H9LSL4)
  FMN + ATP + H(+) = FAD + diphosphate [RHEA:17237]
  riboflavin + ATP = FMN + ADP + H(+) [RHEA:14357]
